# Peptidoglycan biosynthesis - Nostoc cf. commune
KEGG pathway ncf00550
Organism: Nostoc cf. commune (Prokaryotes > Bacteria > Cyanobacteriota > Nostoc)
Derived from the reference map by orthology, which does not show that the pathway is active here.
Only part of this genome's gene assignments is listed here.
Class: Metabolism > Glycan biosynthesis and metabolism

Reactions:
- UDP-N-acetyl-alpha-D-glucosamine => UDP-N-acetyl-3-(1-carboxyvinyl)-D-glucosamine. Phosphoenolpyruvate + UDP-N-acetyl-alpha-D-glucosamine <=> UDP-N-acetyl-3-(1-carboxyvinyl)-D-glucosamine + Orthophosphate (R00660, EC 2.5.1.7). Catalysed by UDP-N-acetylglucosamine 1-carboxyvinyltransferase: murA (ANSO36C_54110).
- UDP-N-acetyl-3-(1-carboxyvinyl)-D-glucosamine => UDP-N-acetylmuramate. UDP-N-acetylmuramate + NAD+ <=> UDP-N-acetyl-3-(1-carboxyvinyl)-D-glucosamine + NADH + H+ (R03191, EC 1.3.1.98). Catalysed by UDP-N-acetylmuramate dehydrogenase: murB (ANSO36C_23040).
- UDP-N-acetylmuramoyl-L-alanine => UDP-N-acetylmuramoyl-L-alanyl-D-glutamate. ATP + UDP-N-acetylmuramoyl-L-alanine + D-Glutamate <=> ADP + Orthophosphate + UDP-N-acetylmuramoyl-L-alanyl-D-glutamate (R02783, EC 6.3.2.9). Catalysed by UDP-N-acetylmuramoylalanine--D-glutamate ligase: murD (ANSO36C_52360).
- UDP-N-acetylmuramoyl-L-alanyl-gamma-D-glutamyl-L-lysine + D-Alanyl-D-alanine => UDPMurNAc(oyl-L-Ala-D-gamma-Glu-L-Lys-D-Ala-D-Ala). ATP + UDP-N-acetylmuramoyl-L-alanyl-gamma-D-glutamyl-L-lysine + D-Alanyl-D-alanine <=> ADP + Orthophosphate + UDPMurNAc(oyl-L-Ala-D-gamma-Glu-L-Lys-D-Ala-D-Ala) (R04573, EC 6.3.2.10). Catalysed by UDP-N-acetylmuramoyl-tripeptide--D-alanyl-D-alanine ligase: murF (ANSO36C_17290).
- UDPMurNAc(oyl-L-Ala-D-gamma-Glu-L-Lys-D-Ala-D-Ala) + di-trans,poly-cis-Undecaprenyl phosphate => MurAc(oyl-L-Ala-D-gamma-Glu-L-Lys-D-Ala-D-Ala)-diphospho-undecaprenol. UDPMurNAc(oyl-L-Ala-D-gamma-Glu-L-Lys-D-Ala-D-Ala) + di-trans,poly-cis-Undecaprenyl phosphate <=> UMP + MurAc(oyl-L-Ala-D-gamma-Glu-L-Lys-D-Ala-D-Ala)-diphospho-undecaprenol (R05629, EC 2.7.8.13). Catalysed by phospho-N-acetylmuramoyl-pentapeptide-transferase: mraY (ANSO36C_22480).
- Undecaprenyl-diphospho-N-acetylmuramoyl-(N-acetylglucosamine)-L-alanyl-gamma-D-glutamyl-L-lysyl-D-alanyl-D-alanine => Undecaprenyl-diphospho-N-acetylmuramoyl-(N-acetylglucosamine)-L-alanyl-D-isoglutaminyl-L-lysyl-D-alanyl-D-alanine. ATP + Undecaprenyl-diphospho-N-acetylmuramoyl-(N-acetylglucosamine)-L-alanyl-gamma-D-glutamyl-L-lysyl-D-alanyl-D-alanine + Ammonia <=> ADP + Orthophosphate + Undecaprenyl-diphospho-N-acetylmuramoyl-(N-acetylglucosamine)-L-alanyl-D-isoglutaminyl-L-lysyl-D-alanyl-D-alanine (R05030, EC 6.3.5.13). Catalysed by lipid II isoglutaminyl synthase (glutamine-hydrolysing): ANSO36C_52310; lipid II isoglutaminyl synthase (glutamine-hydrolysing): ANSO36C_52320.
- UDP-N-acetylmuramoyl-L-alanyl-D-glutamate => UDP-N-acetylmuramoyl-L-alanyl-gamma-D-glutamyl-meso-2,6-diaminopimelate. ATP + UDP-N-acetylmuramoyl-L-alanyl-D-glutamate + meso-2,6-Diaminoheptanedioate <=> ADP + Orthophosphate + UDP-N-acetylmuramoyl-L-alanyl-gamma-D-glutamyl-meso-2,6-diaminopimelate (R02788, EC 6.3.2.13). Catalysed by UDP-N-acetylmuramoyl-L-alanyl-D-glutamate--2,6-diaminopimelate ligase: murE (ANSO36C_27350).
- UDP-N-acetylmuramoyl-L-alanyl-gamma-D-glutamyl-meso-2,6-diaminopimelate + D-Alanyl-D-alanine => UDP-N-acetylmuramoyl-L-alanyl-D-glutamyl-6-carboxy-L-lysyl-D-alanyl-D-alanine. ATP + UDP-N-acetylmuramoyl-L-alanyl-gamma-D-glutamyl-meso-2,6-diaminopimelate + D-Alanyl-D-alanine <=> ADP + Orthophosphate + UDP-N-acetylmuramoyl-L-alanyl-D-glutamyl-6-carboxy-L-lysyl-D-alanyl-D-alanine (R04617, EC 6.3.2.10). Catalysed by UDP-N-acetylmuramoyl-tripeptide--D-alanyl-D-alanine ligase: murF.
- UDP-N-acetylmuramoyl-L-alanyl-D-glutamyl-6-carboxy-L-lysyl-D-alanyl-D-alanine + di-trans,poly-cis-Undecaprenyl phosphate => Undecaprenyl-diphospho-N-acetylmuramoyl-L-alanyl-D-glutamyl-meso-2,6-diaminopimeloyl-D-alanyl-D-alanine. UDP-N-acetylmuramoyl-L-alanyl-D-glutamyl-6-carboxy-L-lysyl-D-alanyl-D-alanine + di-trans,poly-cis-Undecaprenyl phosphate <=> UMP + Undecaprenyl-diphospho-N-acetylmuramoyl-L-alanyl-D-glutamyl-meso-2,6-diaminopimeloyl-D-alanyl-D-alanine (R05630, EC 2.7.8.13). Catalysed by phospho-N-acetylmuramoyl-pentapeptide-transferase: mraY.
- UDP-N-acetyl-3-(1-carboxyvinyl)-D-glucosamine => UDP-N-acetylmuramate. UDP-N-acetylmuramate + NADP+ <=> UDP-N-acetyl-3-(1-carboxyvinyl)-D-glucosamine + NADPH + H+ (R03192, EC 1.3.1.98). Catalysed by UDP-N-acetylmuramate dehydrogenase: murB.
- D-Alanine <=> D-Alanyl-D-alanine. ATP + 2 D-Alanine <=> ADP + Orthophosphate + D-Alanyl-D-alanine (R01150, EC 6.3.2.4). Catalysed by D-alanine-D-alanine ligase: ANSO36C_09230.
- di-trans,poly-cis-Undecaprenyl diphosphate => di-trans,poly-cis-Undecaprenyl phosphate. di-trans,poly-cis-Undecaprenyl diphosphate + H2O <=> di-trans,poly-cis-Undecaprenyl phosphate + Orthophosphate (R05627, EC 3.6.1.27). Catalysed by undecaprenyl-diphosphatase: uppP (ANSO36C_08600).

Other genes on the map:
- ANSO36C_46420: penicillin-binding protein [K03587; EC 3.4.16.4]
- ANSO36C_20940: hypothetical protein [K05367; EC 2.4.99.28]
- ANSO36C_17860: penicillin-binding protein 2 [K05515; EC 3.4.16.4]
- ANSO36C_48040: penicillin-binding protein 2 [K05515; EC 3.4.16.4]
- ANSO36C_41730: rod shape-determining protein RodA [K05837; EC 2.4.99.28]
- ANSO36C_12020: D-alanyl-D-alanine carboxypeptidase [K07259; EC 3.4.16.4, 3.4.21.-]
- ANSO36C_17880: D-alanyl-D-alanine carboxypeptidase [K07260; EC 3.4.17.14]
